Organism: Mariniphaga sediminis. Proteins placed by automatic annotation (unreviewed entries).

Sub-pathway: CMP-3-deoxy-D-manno-octulosonate from 3-deoxy-D-manno-octulosonate and CTP
Step 1 of 1: 3-deoxy-manno-octulosonate cytidylyltransferase (EC 2.7.7.38). Genes: kdsB (D1164_17170, A0A399CW24)
  3-deoxy-alpha-D-manno-oct-2-ulosonate + CTP = CMP-3-deoxy-beta-D-manno-octulosonate + diphosphate [RHEA:23448]

Pathway: CMP-3-deoxy-D-manno-octulosonate biosynthesis (nucleotide-sugar biosynthesis) in Mariniphaga sediminis.
